One subsystem of Aeromonas_bestiarum_S12_bc12__testmultiplegenomes_RAST_fbamodel_SEED_model (TheMEMOLab/SalmonMicrobialGenomeAtlas_SMGA), a genome-scale metabolic model of Aeromonas bestiarum: 15 reactions and 15 genes.
The model file names no subsystems; reactions are grouped by the subsystem or pathway that their identifiers have in BiGG, VMH, KEGG or MetaCyc, so a group may be only a fragment of its pathway.

1. 6-Phospho-D-glucono-1,5-lactone lactonohydrolase, EC 3.1.1.31
   H2O + 6-phospho-D-glucono-1-5-lactone => H+ + 6-Phospho-D-gluconate  (cytosol_0)
   Genes: Aeromonas_bestiarum_S12_bc12__testmultiplegenomes.RAST.CDS.1201

2. 6 Phospho D gluconate hydro lyase2 dehydro 3 deoxy 6 phospho D gluconate forming, EC 4.2.1.12
   6-Phospho-D-gluconate => H2O + 2-Keto-3-deoxy-6-phosphogluconate  (cytosol_0)
   Genes: Aeromonas_bestiarum_S12_bc12__testmultiplegenomes.RAST.CDS.4215

3. 2 dehydro 3 deoxy D gluconate 6 phosphate D glyceraldehyde 3 phosphate lyase, EC 4.1.2.-, 4.1.2.14
   2-Keto-3-deoxy-6-phosphogluconate => Pyruvate + Glyceraldehyde3-phosphate  (cytosol_0)
   Genes: Aeromonas_bestiarum_S12_bc12__testmultiplegenomes.RAST.CDS.4214

4. sedoheptulose 7 phosphate D glyceraldehyde 3 phosphate glyceronetransferase, EC 2.2.1.2
   Glyceraldehyde3-phosphate + Sedoheptulose7-phosphate <=> D-fructose-6-phosphate + D-Erythrose4-phosphate  (cytosol_0)
   Genes: Aeromonas_bestiarum_S12_bc12__testmultiplegenomes.RAST.CDS.1114

5. Sedoheptulose 7 phosphate D glyceraldehyde 3 phosphate glycolaldehyde transferase, EC 2.2.1.1
   Glyceraldehyde3-phosphate + Sedoheptulose7-phosphate <=> ribose-5-phosphate + D-Xylulose5-phosphate  (cytosol_0)
   Genes: Aeromonas_bestiarum_S12_bc12__testmultiplegenomes.RAST.CDS.1132

6. D ribose 5 phosphate aldose ketose isomerase, EC 5.3.1.6
   ribose-5-phosphate <=> D-Ribulose5-phosphate  (cytosol_0)
   Genes: Aeromonas_bestiarum_S12_bc12__testmultiplegenomes.RAST.CDS.1585 or Aeromonas_bestiarum_S12_bc12__testmultiplegenomes.RAST.CDS.1586 or Aeromonas_bestiarum_S12_bc12__testmultiplegenomes.RAST.CDS.1587

7. D-Ribulose-5-phosphate 3-epimerase, EC 5.1.3.1
   D-Ribulose5-phosphate <=> D-Xylulose5-phosphate  (cytosol_0)
   Genes: Aeromonas_bestiarum_S12_bc12__testmultiplegenomes.RAST.CDS.1072

8. ATP D ribose 5 phosphate diphosphotransferase, EC 2.7.6.1
   ATP + ribose-5-phosphate <=> AMP + H+ + PRPP  (cytosol_0)
   Genes: Aeromonas_bestiarum_S12_bc12__testmultiplegenomes.RAST.CDS.1100

9. D-Ribose 1,5-phosphomutase, EC 5.4.2.2, 5.4.2.7
   ribose-5-phosphate => Ribose 1-phosphate  (cytosol_0)
   Genes: Aeromonas_bestiarum_S12_bc12__testmultiplegenomes.RAST.CDS.559

10. 2 deoxy D ribose 5 phosphate acetaldehyde lyase D glyceraldehyde 3 phosphate forming, EC 4.1.2.4
   deoxyribose-5-phosphate <=> Acetaldehyde + Glyceraldehyde3-phosphate  (cytosol_0)
   Genes: Aeromonas_bestiarum_S12_bc12__testmultiplegenomes.RAST.CDS.2893 or Aeromonas_bestiarum_S12_bc12__testmultiplegenomes.RAST.CDS.557

11. 6-Phospho-D-gluconate hydro-lyase(2-dehydro-3-deoxy-6-phospho-D-gluconate-forming), EC 4.2.1.12
   6-Phospho-D-gluconate => H2O + 2-Dehydro-3-deoxy-D-galactonate 6-phosphate  (cytosol_0)
   Genes: Aeromonas_bestiarum_S12_bc12__testmultiplegenomes.RAST.CDS.4215

12. ATP:D-Gluconate 6-phosphotransferase, EC 2.7.1.12
   ATP + GLCN => ADP + H+ + 6-Phospho-D-gluconate  (cytosol_0)
   Genes: Aeromonas_bestiarum_S12_bc12__testmultiplegenomes.RAST.CDS.4216

13. ATP:D-ribose 5-phosphotransferase, EC 2.7.1.15
   ATP + D-Ribose => ADP + H+ + ribose-5-phosphate  (cytosol_0)
   Genes: Aeromonas_bestiarum_S12_bc12__testmultiplegenomes.RAST.CDS.2084

14. 2-Deoxy-D-ribose 1-phosphate 1,5-phosphomutase, EC 5.4.2.7
   deoxyribose-1-phosphate <=> deoxyribose-5-phosphate  (cytosol_0)
   Genes: Aeromonas_bestiarum_S12_bc12__testmultiplegenomes.RAST.CDS.559

15. Deoxyribokinase, EC 2.7.1.15
   ADP + H+ + deoxyribose-5-phosphate <=> ATP + Thyminose  (cytosol_0)
   Genes: Aeromonas_bestiarum_S12_bc12__testmultiplegenomes.RAST.CDS.2084

Subsystem: Pentose phosphate pathway